UDP-alpha-D-glucuronate biosynthesis in Methylobacterium nonmethylotrophicum

Class: Nucleotide-sugar biosynthesis. Proteins placed by automatic annotation (unreviewed entries).

Sub-pathway: UDP-alpha-D-glucuronate from UDP-alpha-D-glucose
Step 1 of 1: UDP-glucose 6-dehydrogenase (EC 1.1.1.22). Genes: EU555_25370 (A0A4Z0NIC8)
  UDP-alpha-D-glucose + 2 NAD(+) + H2O = UDP-alpha-D-glucuronate + 2 NADH + 3 H(+) [RHEA:23596]
